# Chromatin organisation > nucleosome remodeling > SWI/SNF chromatin remodeling complexes > BAF-type modules

Organism: Acer truncatum
Source: MapMan bin assignment (PLAZA 5.0)

Chromatin organisation > nucleosome remodeling > SWI/SNF chromatin remodeling complexes > BAF-type modules > component AN3/GIF (1):
Atru.chr2.881

Chromatin organisation > nucleosome remodeling > SWI/SNF chromatin remodeling complexes > BAF-type modules > component BRD (3):
- Atru.chr13.123
- Atru.chr2.3452
- Atru.chr5.3539

Chromatin organisation > nucleosome remodeling > SWI/SNF chromatin remodeling complexes > BAF-type modules > component BCL7B (3):
Atru.chr1.2479, Atru.chr2.3528, Atru.chr2.3548

Chromatin organisation > nucleosome remodeling > SWI/SNF chromatin remodeling complexes > BAF-type modules > component GLTSCR (1):
- Atru.chr12.1851

Identifier: 12.4.1.2
Parent bin: Chromatin organisation > nucleosome remodeling > SWI/SNF chromatin remodeling complexes
Child terms with annotated genes: Chromatin organisation > nucleosome remodeling > SWI/SNF chromatin remodeling complexes > BAF-type modules > component AN3/GIF (1); Chromatin organisation > nucleosome remodeling > SWI/SNF chromatin remodeling complexes > BAF-type modules > component BRD (3); Chromatin organisation > nucleosome remodeling > SWI/SNF chromatin remodeling complexes > BAF-type modules > component BCL7B (3); Chromatin organisation > nucleosome remodeling > SWI/SNF chromatin remodeling complexes > BAF-type modules > component GLTSCR (1)
